One subsystem of Gut microbiome atlas model msp_0961, a genome-scale metabolic model of unclassified Clostridiales 2 (metagenomic species pangenome msp_0961): 46 reactions.
The model file names no subsystems; reactions are grouped by the subsystem or pathway that their identifiers have in BiGG, VMH, KEGG or MetaCyc, so a group may be only a fragment of its pathway.

1. Acetyl-CoA:carbon-dioxide ligase (ADP-forming), EC 6.4.1.2
   ATP + Acetyl-CoA + H2CO3 <=> ADP + Phosphate + H+ + Malonyl-CoA  (cytosol)

2. malonyl-ACP:[acyl-carrier-protein] transferase, EC 2.3.1.0, 2.3.1.39, 2.3.1.85, 2.3.1.86
   Malonyl-CoA + ACP <=> CoA + Malonyl-acyl-carrierprotein-  (cytosol)

3. Octanoyl-[acyl-carrier protein]:malonyl-[acyl-carrier-protein], EC 2.3.1.41, 2.3.1.85, 2.3.1.86, 2.3.1.179, 2.3.1.180
   H+ + Octanoyl-ACP + Malonyl-acyl-carrierprotein- => CO2 + 3-oxodecanoyl-acp + ACP  (cytosol)

4. (3R)-3-Hydroxydecanoyl-[acyl-carrier-protein]:NADP+ oxidoreductase, EC 1.1.1.100, 2.3.1.85, 2.3.1.86
   NADPH + H+ + 3-oxodecanoyl-acp => NADP + (R)-3-Hydroxydecanoyl-[acyl-carrier protein]  (cytosol)

5. (3R)-3-Hydroxybutanoyl-[acyl-carrier-protein] hydro-lyase, EC 2.3.1.85, 2.3.1.86, 4.2.1.58, 4.2.1.60, 4.2.1.61
   (R)-3-Hydroxydecanoyl-[acyl-carrier protein] <=> H2O + (2E)-Decenoyl-[acp]  (cytosol)

6. Decanoyl-[acyl-carrier protein]:malonyl-CoA, EC 1.3.1.9, 2.3.1.86
   NADH + H+ + (2E)-Decenoyl-[acp] => NAD + Decanoyl-ACP  (cytosol)

7. Decanoyl-[acyl-carrier protein]:malonyl-[acyl-carrier-protein], EC 2.3.1.41, 2.3.1.85, 2.3.1.86, 2.3.1.179, 2.3.1.180
   H+ + Decanoyl-ACP + Malonyl-acyl-carrierprotein- => CO2 + 3-oxododecanoyl-acp + ACP  (cytosol)

8. (3R)-3-Hydroxydodecanoyl-[acyl-carrier-protein]:NADP+ oxidoreductase, EC 1.1.1.100, 2.3.1.85, 2.3.1.86
   NADPH + H+ + 3-oxododecanoyl-acp => NADP + D-3-Hydroxydodecanoyl-[acp]  (cytosol)

9. (3R)-3-Hydroxybutanoyl-[acyl-carrier-protein] hydro-lyase, EC 2.3.1.85, 2.3.1.86, 4.2.1.58, 4.2.1.60, 4.2.1.61
   D-3-Hydroxydodecanoyl-[acp] <=> H2O + (2E)-Dodecenoyl-[acp]  (cytosol)

10. Dodecanoyl-[acyl-carrier protein]:malonyl-CoA, EC 1.3.1.9, 2.3.1.86
   NADH + H+ + (2E)-Dodecenoyl-[acp] => NAD + Dodecanoyl-ACP  (cytosol)

11. dodecanoyl-[acyl-carrier-protein]:malonyl-[acyl-carrier-protein], EC 2.3.1.41, 2.3.1.85, 2.3.1.86, 2.3.1.179, 2.3.1.180
   H+ + Dodecanoyl-ACP + Malonyl-acyl-carrierprotein- => CO2 + 3-oxotetradecanoyl-acp + ACP  (cytosol)

12. (3R)-3-Hydroxytetradecanoyl-[acyl-carrier-protein]:NADP+, EC 1.1.1.100, 2.3.1.85, 2.3.1.86
   NADPH + H+ + 3-oxotetradecanoyl-acp => NADP + HMA  (cytosol)

13. (3R)-3-Hydroxypalmitoyl-[acyl-carrier-protein] hydro-lyase, EC 2.3.1.85, 2.3.1.86, 4.2.1.61
   HMA <=> H2O + (2E)-Tetradecenoyl-[acp]  (cytosol)

14. Tetradecanoyl-[acyl-carrier protein]:malonyl-CoA, EC 1.3.1.9, 2.3.1.86
   NADH + H+ + (2E)-Tetradecenoyl-[acp] => NAD + Myristoyl-ACP  (cytosol)

15. Tetradecanoyl-[acyl-carrier protein]:malonyl-[acyl-carrier-protein], EC 2.3.1.41, 2.3.1.85, 2.3.1.86, 2.3.1.179, 2.3.1.180
   H+ + Myristoyl-ACP + Malonyl-acyl-carrierprotein- => CO2 + 3-oxohexadecanoyl-acp + ACP  (cytosol)

16. (3R)-3-Hydroxypalmitoyl-[acyl-carrier-protein]:NADP+ oxidoreductase, EC 1.1.1.100, 2.3.1.85, 2.3.1.86
   NADPH + H+ + 3-oxohexadecanoyl-acp => NADP + R-3-hydroxypalmitoyl-acyl-carrierprotein-  (cytosol)

17. (3R)-3-Hydroxypalmitoyl-[acyl-carrier-protein] hydro-lyase, EC 2.3.1.85, 2.3.1.86, 4.2.1.61
   R-3-hydroxypalmitoyl-acyl-carrierprotein- <=> H2O + (2E)-Hexadecenoyl-[acp]  (cytosol)

18. Hexadecanoyl-[acyl-carrier protein]:malonyl-CoA, EC 1.3.1.9, 2.3.1.86
   NADH + H+ + (2E)-Hexadecenoyl-[acp] => NAD + hexadecanoyl-acp  (cytosol)

19. Hexadecanoyl-[acyl-carrier protein:malonyl-CoA, EC 1.3.1.10, 2.3.1.85
   NADPH + H+ + (2E)-Hexadecenoyl-[acp] => NADP + hexadecanoyl-acp  (cytosol)

20. Tetradecanoyl-[acyl-carrier protein]:malonyl-CoA, EC 1.3.1.10, 2.3.1.85
   NADPH + H+ + (2E)-Tetradecenoyl-[acp] => NADP + Myristoyl-ACP  (cytosol)

21. Dodecanoyl-[acyl-carrier-protein] hydrolase, EC 3.1.2.21, 3.1.2.14
   H2O + Dodecanoyl-ACP => H+ + ddca + ACP  (cytosol)

22. Dodecanoyl-[acyl-carrier protein]: malonyl-CoA, EC 1.3.1.10, 2.3.1.85
   NADPH + H+ + (2E)-Dodecenoyl-[acp] => NADP + Dodecanoyl-ACP  (cytosol)

23. fatty-acyl-ACP hydrolase, EC 3.1.2.14, 3.1.2.-
   H2O + Decanoyl-ACP => H+ + Decanoate + ACP  (cytosol)

24. Decanoyl-[acyl-carrier protein]:malonyl-CoA, EC 1.3.1.10, 2.3.1.85
   NADPH + H+ + (2E)-Decenoyl-[acp] => NADP + Decanoyl-ACP  (cytosol)

25. butyryl-[acyl-carrier protein]:malonyl-[acyl-carrier-protein], EC 2.3.1.41, 2.3.1.85, 2.3.1.86, 2.3.1.179, 2.3.1.180
   H+ + Butyryl-ACP + Malonyl-acyl-carrierprotein- => CO2 + 3-Oxohexanoyl-[acp] + ACP  (cytosol)

26. (3R)-3-Hydroxyhexanoyl-[acyl-carrier-protein]:NADP+ oxidoreductase, EC 1.1.1.100, 2.3.1.85, 2.3.1.86
   NADPH + H+ + 3-Oxohexanoyl-[acp] => NADP + D-3-Hydroxyhexanoyl-[acp]  (cytosol)

27. (3R)-3-Hydroxybutanoyl-[acyl-carrier-protein] hydro-lyase, EC 2.3.1.85, 2.3.1.86, 4.2.1.58
   D-3-Hydroxyhexanoyl-[acp] <=> H2O + (2E)-Hexenoyl-[acp]  (cytosol)

28. Hexanoyl-[acyl-carrier protein]:malonyl-CoA, EC 1.3.1.9, 2.3.1.86
   NADH + H+ + (2E)-Hexenoyl-[acp] => NAD + Hexanoyl-ACP  (cytosol)

29. hexanoyl-[acyl-carrier protein]:malonyl-[acyl-carrier-protein], EC 2.3.1.41, 2.3.1.85, 2.3.1.86, 2.3.1.179, 2.3.1.180
   H+ + Hexanoyl-ACP + Malonyl-acyl-carrierprotein- => CO2 + 3-oxooctanoyl-acp + ACP  (cytosol)

30. (3R)-3-Hydroxyoctanoyl-[acyl-carrier-protein]:NADP+ oxidoreductase, EC 1.1.1.100, 2.3.1.85, 2.3.1.86
   NADPH + H+ + 3-oxooctanoyl-acp => NADP + (R)-3-Hydroxyoctanoyl-[acyl-carrier protein]  (cytosol)

31. (3R)-3-Hydroxybutanoyl-[acyl-carrier-protein] hydro-lyase, EC 2.3.1.85, 2.3.1.86, 4.2.1.58, 4.2.1.59, 4.2.1.61
   (R)-3-Hydroxyoctanoyl-[acyl-carrier protein] <=> H2O + (2E)-Octenoyl-[acp]  (cytosol)

32. Octanoyl-[acyl-carrier protein]:malonyl-CoA, EC 1.3.1.9, 2.3.1.86
   NADH + H+ + (2E)-Octenoyl-[acp] => NAD + Octanoyl-ACP  (cytosol)

33. fatty-acyl-ACP hydrolase, EC 3.1.2.14, 3.1.2.-
   H2O + Octanoyl-ACP => H+ + octanoate + ACP  (cytosol)

34. Octanoyl-[acyl-carrier protein]:malonyl-CoA, EC 1.3.1.10, 2.3.1.85
   NADPH + H+ + (2E)-Octenoyl-[acp] => NADP + Octanoyl-ACP  (cytosol)

35. Hexanoyl-[acyl-carrier protein]:oxoacyl- and enoyl-reducing and, EC 1.3.1.10, 2.3.1.85
   NADPH + H+ + (2E)-Hexenoyl-[acp] => NADP + Hexanoyl-ACP  (cytosol)

36. Acyl-[acyl-carrier-protein]:malonyl-[acyl-carrier-protein], EC 2.3.1.41, 2.3.1.85, 2.3.1.86, 2.3.1.179, 2.3.1.180
   H+ + Malonyl-acyl-carrierprotein- + Acetyl-ACP => CO2 + Acetoacetyl-ACP + ACP  (cytosol)

37. (3R)-3-Hydroxybutanoyl-[acyl-carrier protein]:NADP+ oxidoreductase, EC 1.1.1.100, 2.3.1.85, 2.3.1.86
   NADP + (R)-3-Hydroxybutanoyl-[acyl-carrier protein] <=> NADPH + H+ + Acetoacetyl-ACP  (cytosol)

38. Palmitate:CoA ligase (AMP-forming), EC 6.2.1.3
   ATP + CoA + H+ + Palmitate => PPi + AMP + Palmitoyl-CoA  (cytosol)

39. (3R)-3-Hydroxybutanoyl-[acyl-carrier-protein] hydro-lyase, EC 4.2.1.58
   (R)-3-Hydroxybutanoyl-[acyl-carrier protein] <=> H2O + But-2-enoyl-[acyl-carrier protein]  (cytosol)

40. Butyryl-[acyl-carrier protein]:malonyl-CoA, EC 1.3.1.9, 2.3.1.86
   NADH + H+ + But-2-enoyl-[acyl-carrier protein] => NAD + Butyryl-ACP  (cytosol)

41. Butyryl-[acyl-carrier protein]:malonyl-CoA, EC 1.3.1.10
   NADPH + H+ + But-2-enoyl-[acyl-carrier protein] => NADP + Butyryl-ACP  (cytosol)

42. Oleoyl-[acyl-carrier-protein] hydrolase, EC 3.1.2.14
   H2O + Octadecenoyl-ACP => H+ + Oleate + ACP  (cytosol)

43. 3oxoacyl-acp reductase (c18:0), EC 1.1.1.100
   NADPH + H+ + 3-Oxostearoyl-[acp] => NADP + 3-Hydroxystearoyl-[acp]  (cytosol)

44. 3hydroxyacyl-acp dehydratase (c18:0), EC 4.2.1.-
   H2O + (2E)-Octadecenoyl-[acp] => 3-Hydroxystearoyl-[acp]  (cytosol)

45. rxn07579, EC 1.3.1.-
   NADH + H+ + (2E)-Octadecenoyl-[acp] => NAD + Stearoyl-[acyl-carrier protein]  (cytosol)

46. fatty-acyl-ACP hydrolase, EC 3.1.2.14
   H2O + Octadecanoyl-ACP => H+ + ocdca + ACP  (cytosol)

Subsystem: Fatty acid biosynthesis